Upstream protein: IGF2
Organism: Homo sapiens
Modification: phosphorylation
Evidence: text mining, prediction, high-throughput screens or automatic expansion of pathway diagrams; not curated as such by hand; the effect may be indirect
Protein name: Insulin-like growth factor 2

Proteins and sites reported downstream:
- EGFR: Tyr869 [REACH; PMID 16037379, 23344024]
- ESR1: Ser118 [REACH; PMID 29112114]; Ser167 [REACH; PMID 29112114]
- IGF1R: Ser473 [REACH; PMID 30231881]
- IRS1: Ser307 [REACH; PMID 23351020]; Tyr612 [REACH, RLIMS-P, Sparser; PMID 17902048]; Tyr896 [RLIMS-P; PMID 17902048]